Gut microbiome atlas model msp_0371: Porphyrin and chlorophyll metabolism
Organism: unclassified Roseburia (metagenomic species pangenome msp_0371)
40 reactions.
The model file names no subsystems; reactions are grouped by the subsystem or pathway that their identifiers have in BiGG, VMH, KEGG or MetaCyc, so a group may be only a fragment of its pathway.

1. 5-Aminolevulinate hydro-lyase(adding 5-aminolevulinate and (rxn00029), EC 4.2.1.24
   2 5-Aminolevulinate → 2 H2O + H+ + Porphobilinogen  (cytosol)

2. Porphobilinogen ammonia-lyase (polymerizing) (rxn00060), EC 2.5.1.61, 4.3.1.8
   H2O + 4 Porphobilinogen → 4 NH3 + Hydroxymethylbilane  (cytosol)

3. Hydroxymethylbilane hydro-lyase(cyclizing) (rxn02264), EC 4.2.1.75
   Hydroxymethylbilane ⇌ H2O + UroporphyrinogenIII  (cytosol)

4. S-Adenosyl-L-methionine:uroporphyrin-III C-methyltransferase (rxn02287), EC 2.1.1.107
   2 S-Adenosyl-L-methionine + UroporphyrinogenIII ⇌ 2 S-Adenosyl-homocysteine + 2 H+ + Precorrin 2  (cytosol)

5. S-Adenosyl-L-methionine:precorrin-4 C20-methyltransferase (rxn02775), EC 2.1.1.130
   S-Adenosyl-L-methionine + H+ + Precorrin 2 ⇌ S-Adenosyl-homocysteine + Precorrin 3A  (cytosol)

6. S-Adenosyl-L-methionine:1-precorrin-6Y C5,15-methyltransferase (rxn03491), EC 2.1.1.132
   2 S-Adenosyl-L-methionine + Precorrin 6B ⇌ CO2 + 2 S-Adenosyl-homocysteine + 2 H+ + Precorrin 8  (cytosol)

7. S-Adenosyl-L-methionine:precorrin-3B C17-methyltransferase (rxn03513), EC 2.1.1.131
   S-Adenosyl-L-methionine + Precorrin 3B ⇌ S-Adenosyl-homocysteine + 2 H+ + Precorrin 4  (cytosol)

8. S-adenosyl-L-methionine:precorrin-4 C11 methyltransferase (rxn03514), EC 2.1.1.133
   S-Adenosyl-L-methionine + Precorrin 4 ⇌ S-Adenosyl-homocysteine + H+ + Precorrin 5  (cytosol)

9. precorrin-3B C17-methyltransferase (rxn04047), EC 2.1.1.131
   S-Adenosyl-L-methionine + Cobalt-precorrin 3 ⇌ S-Adenosyl-homocysteine + H+ + Cobalt-precorrin 4  (cytosol)

10. cobalt-precorrin-4 methyltransferase (rxn04048), EC 2.1.1.133
   S-Adenosyl-L-methionine + Cobalt-precorrin 4 ⇌ S-Adenosyl-homocysteine + Cobalt-precorrin 5  (cytosol)

11. rxn07587, EC 2.1.1.195
   S-Adenosyl-homocysteine + H+ + Cobalt-precorrin 6 → S-Adenosyl-L-methionine + Cobalt-precorrin 5B  (cytosol)

12. coproporphyrinogen-III:S-adenosyl-L-methionine (rxn04704), EC 1.3.99.22
   2 S-Adenosyl-L-methionine + CoproporphyrinogenIII ⇌ 2 CO2 + 2 L-Methionine + ProtoporphyrinogenIX + 2 5'-Deoxyadenosine  (cytosol)

13. S-adenosyl-L-methionine:cobalt-factor-II C20-methyltransferase (rxn14270), EC 2.1.1.151
   S-Adenosyl-L-methionine + Cobalt-precorrin 2 ⇌ S-Adenosyl-homocysteine + Cobalt-factor III  (cytosol)

14. rxn07586, EC 3.7.1.12
   H+ + Acetaldehyde + Cobalt-precorrin 5B → H2O + Cobalt-precorrin 5  (cytosol)

15. Precorrin 8X 11,12-methylmutase (rxn03512), EC 5.4.1.2
   H+ + Precorrin 8 ⇌ Hydrogenobyrinate  (cytosol)

16. rxn06887, EC 6.3.5.9
   2 H2O + 2 ATP + 2 L-Glutamine + Hydrogenobyrinate ⇌ 2 ADP + 2 Phosphate + 2 L-Glutamate + 2 H+ + Hydrogenobyrinate diamide  (cytosol)

17. adenosylcobyric acid synthase (glutamine-hydrolysing) (rxn03540), EC 6.3.5.10
   4 H2O + 4 ATP + 4 L-Glutamine + Adenosyl cobyrinate diamide ⇌ 4 ADP + 4 Phosphate + 4 L-Glutamate + 4 H+ + Adenosylcobyric acid  (cytosol)

18. L-Glutamate:tRNA(Glu) ligase (AMP-forming) (rxn06937), EC 6.1.1.17, 6.1.1.24
   ATP + L-Glutamate + H+ + tRNA-Glu → PPi + AMP + L-Glutamyl-tRNA-Glu  (cytosol)

19. L-glutamate-semialdehyde: NADP+ (rxn06591), EC 1.2.1.70
   NADPH + H+ + L-Glutamyl-tRNA-Glu ⇌ NADP + L-Glutamate1-semialdehyde + tRNA-Glu  (cytosol)

20. (S)-4-Amino-5-oxopentanoate 4,5-aminomutase (rxn01629), EC 5.4.3.8
   5-Aminolevulinate ⇌ L-Glutamate1-semialdehyde  (cytosol)

21. rxn06979, EC 6.3.1.-
   2 H2O + 2 ATP + 2 L-Glutamine + Cobyrinate ⇌ 2 ADP + 2 Phosphate + 2 L-Glutamate + 2 H+ + Cob(II)yrinate diamide  (cytosol)

22. adenosylcobyric acid:(R)-1-aminopropan-2-yl phosphate ligase (rxn04384), EC 6.3.1.10
   ATP + (R)-1-Aminopropan-2-yl phosphate + Adenosylcobyric acid ⇌ ADP + Phosphate + 2 H+ + Adenosyl cobinamide phosphate  (cytosol)

23. Adenosyl cobinamide kinase (rxn03536), EC 2.7.1.156
   ADP + H+ + Adenosyl cobinamide phosphate → ATP + Adenosyl cobinamide  (cytosol)

24. ATP:cobinamide Cobeta-adenosyltransferase (rxn05029), EC 2.5.1.17
   Triphosphate + Adenosyl cobinamide → ATP + Cobinamide  (cytosol)

25. adenosylcobyric acid:(R)-1-aminopropan-2-ol ligase (ADP-forming) (rxn05054), EC 6.3.1.10
   ADP + Phosphate + H+ + Adenosyl cobinamide → ATP + 1-Aminopropan-2-ol + Adenosylcobyric acid  (cytosol)

26. Adenosyl cobinamide phosphate guanyltransferase (rxn03537), EC 2.7.7.62
   GTP + H+ + Adenosyl cobinamide phosphate ⇌ PPi + Adenosylcobinamide-GDP  (cytosol)

27. Adenosylcobalamin 5'-phosphate synthase (rxn03538), EC 2.7.8.26
   alpha-Ribazole + Adenosylcobinamide-GDP ⇌ GMP + Calomide  (cytosol)

28. cob(I)alamin adenosyltransferase (rxn08194), EC 2.5.1.17
   ATP + Cbl ⇌ Calomide + Triphosphate  (cytosol)

29. ATP:cob(I)yrinic acid-a,c-diamide Cobeta-adenosyltransferase (rxn03535), EC 2.5.1.17
   Triphosphate + Adenosyl cobyrinate diamide → ATP + Cob(I)yrinate diamide  (cytosol)

30. rxn04413, EC 2.7.1.156
   GDP + H+ + Adenosyl cobinamide phosphate → GTP + Adenosyl cobinamide  (cytosol)

31. S-Adenosyl-L-methionine:uroporphyrin-III C-methyltransferase (rxn02056), EC 4.99.1.4
   2 H+ + Siroheme → Sirohydrochlorin + Fe2+  (cytosol)

32. S-Adenosyl-L-methionine:uroporphyrin-III C-methyltransferase (rxn02774), EC 1.3.1.76, 2.1.1.107
   NADH + H+ + Sirohydrochlorin → NAD + Precorrin 2  (cytosol)

33. Protoporphyrin ferro-lyase (rxn00224), EC 4.99.1.1
   Protoporphyrin + Fe2+ → Heme + 2 H+  (cytosol)

34. Nicotinate-nucleotide:dimethylbenzimidazole (rxn02897), EC 2.4.2.21
   Nicotinate ribonucleotide + Dimethylbenzimidazole ⇌ H+ + Niacin + alpha-Ribazole 5'-phosphate  (cytosol)

35. alpha-ribazole 5-phosphate phosphatase (rxn03150), EC 3.1.3.73
   H2O + alpha-Ribazole 5'-phosphate → Phosphate + H+ + alpha-Ribazole  (cytosol)

36. precorrin-6Y:NADP+ oxidoreductase (rxn03492), EC 1.3.1.54
   NADP + Precorrin 6B ⇌ NADPH + H+ + Precorrin 6A  (cytosol)

37. sirohydrochlorin cobalt-lyase (rxn04045), EC 4.99.1.3
   Cobalt-precorrin 2 → 2 H+ + Co2+ + Sirohydrochlorin  (cytosol)

38. precorrin-6A reductase (rxn04050), EC 1.3.1.54
   NADPH + H+ + Cobalt-precorrin 6 ⇌ NADP + Cobalt-precorrin 6B  (cytosol)

39. precorrin-8X methylmutase (rxn04052), EC 5.4.1.2
   Cobalt-precorrin 8 ⇌ Cobyrinate  (cytosol)

40. L-threonine-O-3-phosphate carboxy-lyase (rxn04385), EC 4.1.1.81
   H+ + L-Threonine phosphate → CO2 + (R)-1-Aminopropan-2-yl phosphate  (cytosol)